Organism: Miscanthus sinensis
Source: MapMan bin assignment (PLAZA 5.0)

Genes assigned to this bin (4):
Misin18G104500, Misin07G483000, Misin08G275000, Misin19G102600

MapMan bin: Protein homeostasis > ubiquitin-proteasome system > ubiquitin-fold protein conjugation > RUB/NEDD8 conjugation (neddylation) > RUB ligase E3 activities > RUB ligase E3 protein (DCN1)
Identifier: 19.2.2.3.4.2
Parent bin: Protein homeostasis > ubiquitin-proteasome system > ubiquitin-fold protein conjugation > RUB/NEDD8 conjugation (neddylation) > RUB ligase E3 activities
